A KEGG organism pathway
Organism: Nitrosopumilus maritimus (Prokaryotes > Archaea > Nitrososphaerota > Nitrosopumilus)
Projected from a reference pathway through KEGG orthologs, so not all of it need apply to this organism.

## Genes
- Nmar_1104: excinuclease ABC, [K03701]
- Nmar_1105: excinuclease ABC, [K03702]
- Nmar_1103: excinuclease ABC, [K03703]

This pathway is Nucleotide excision repair - Nitrosopumilus maritimus.
KEGG pathway nmr03420
Class: Genetic Information Processing > Replication and repair

Nucleotide excision repair (NER) is a mechanism to recognize and repair bulky DNA damage caused by compounds, environmental carcinogens, and exposure to UV-light. In humans hereditary defects in the NER pathway are linked to at least three diseases: xeroderma pigmentosum (XP), Cockayne syndrome (CS), and trichothiodystrophy (TTD). The repair of damaged DNA involves at least 30 polypeptides within two different sub-pathways of NER known as transcription-coupled repair (TCR-NER) and global genome repair (GGR-NER). TCR refers to the expedited repair of lesions located in the actively transcribed strand of genes by RNA polymerase II (RNAP II). In GGR-NER the first step of damage recognition involves XPC-hHR23B complex together with XPE complex (in prokaryotes, uvrAB complex). The following steps of GGR-NER and TCR-NER are similar.
